S-adenosyl-L-methionine biosynthesis in Saprolegnia parasitica CBS 223.65

Class: Amino-acid biosynthesis. Proteins placed by automatic annotation (unreviewed entries).

Sub-pathway: S-adenosyl-L-methionine from L-methionine
Step 1 of 1: methionine adenosyltransferase (EC 2.5.1.6). Genes: SPRG_03249 (A0A067CZS4)
  L-methionine + ATP + H2O = S-adenosyl-L-methionine + phosphate + diphosphate [RHEA:21080]
